# congenital bile acid synthesis defect pathway

Organism: Chinchilla lanigera
Source: Rat Genome Database Pathway Ontology annotations
Evidence codes: ISO sequence orthology

Autosomal recessive disorders resulting from alterations in bile acid synthesis due to defects in one or several enzymes. Type 1 is due to mutations in the HSD3B7 gene, type 2 is due to mutations in the AKR1D1 gene, type 3 is due to mutations in the CYP7B1 gene.

Genes annotated directly: ISO from SMPDB (16):
Acox2 Akr1d1 Amacr Baat Ch25h Hsd17b4 Hsd3b7 Lipa LOC102004889 LOC102006164 LOC102008593 LOC102019604 LOC102022645 LOC102030124 Scp2 Slc27a5

Identifier: PW:0002481
Parent terms: is a inborn error of steroid metabolism pathway; is a cholestasis pathway
